Glutamate metabolism in Vibrio nigripulchritudo SFn1
Subsystem of EMBL GEMs Vibrio nigripulchritudo SFn1, a genome-scale metabolic model of Vibrio nigripulchritudo SFn1. It holds 5 reactions and 9 genes.
The model file names no subsystems; reactions are grouped by the subsystem or pathway that their identifiers have in BiGG, VMH, KEGG or MetaCyc, so a group may be only a fragment of its pathway.

1. Glutaminase (GLUNpp), EC 6.3.5.5
   L-Glutamine + H2O => L-Glutamate + Ammonium  (periplasm)
   Genes: ansA

2. Glutamine synthetase (GLNS), EC 6.3.1.2
   ATP + L-Glutamate + Ammonium => ADP + L-Glutamine + H+ + Phosphate  (cytosol)
   Genes: glnA

3. Glutaminase (GLUN), EC 6.3.5.5
   L-Glutamine + H2O => L-Glutamate + Ammonium  (cytosol)
   Genes: WP_004398319.1 or WP_022550919.1

4. Glutamate dehydrogenase  NAD (GLUDxi), EC 1.4.1.4
   L-Glutamate + H2O + NAD+ => 2-Oxoglutarate + H+ + NADH + Ammonium  (cytosol)
   Genes: WP_022550766.1

5. Glutamate synthase (NADPH) (GLUSy), EC 1.4.1.13
   2-Oxoglutarate + L-Glutamine + H+ + NADPH => 2 L-Glutamate + NADP+  (cytosol)
   Genes: (WP_022549648.1 and WP_022549649.1) or (WP_022549650.1 and WP_022549651.1)

Genes: glnA, WP_022550766.1, WP_004398319.1, WP_022550919.1, ansA, WP_022549648.1, WP_022549649.1, WP_022549650.1, WP_022549651.1